Pathway: Cytoskeleton in muscle cells - Acipenser ruthenus (sterlet)
KEGG pathway arut04820
Organism: Acipenser ruthenus (sterlet) (Eukaryotes > Animals > Fishes > other Actinopterygii)
Derived from the reference map by orthology, which does not show that the pathway is active here.
Class: Cellular Processes > Cell motility

[Genes]
117427370: AMP deaminase 2 isoform X1 [K01490; EC 3.5.4.6]
117428011: AMP deaminase 1 [K01490; EC 3.5.4.6]
117431920: AMP deaminase 3-like isoform X1 [K01490; EC 3.5.4.6]
117434952: AMP deaminase 3-like isoform X1 [K01490; EC 3.5.4.6]
117965999: AMP deaminase 1-like [K01490; EC 3.5.4.6]
117966017: AMP deaminase 2-like isoform X1 [K01490; EC 3.5.4.6]
atp1a2a (117398843): sodium/potassium-transporting ATPase subunit alpha-2 [K01539; EC 7.2.2.13]
117405302: sodium/potassium-transporting ATPase subunit alpha-1-like [K01539; EC 7.2.2.13]
117406750: sodium/potassium-transporting ATPase subunit alpha-1-like isoform X1 [K01539; EC 7.2.2.13]
117407306: sodium/potassium-transporting ATPase subunit alpha-1-like [K01539; EC 7.2.2.13]
117434008: sodium/potassium-transporting ATPase subunit alpha-3 [K01539; EC 7.2.2.13]
117962584: sodium/potassium-transporting ATPase subunit alpha-3 [K01539; EC 7.2.2.13]
117962776: sodium/potassium-transporting ATPase subunit alpha-1 [K01539; EC 7.2.2.13]
117973056: sodium/potassium-transporting ATPase subunit alpha-1-like [K01539; EC 7.2.2.13]
117404633: LOW QUALITY PROTEIN: sodium/potassium-transporting ATPase subunit beta-2-like [K01540]
117405621: sodium/potassium-transporting ATPase subunit beta-1-like [K01540]
117407004: LOW QUALITY PROTEIN: sodium/potassium-transporting ATPase subunit beta-1-like [K01540]
117412583: protein ATP1B4-like [K01540]
117417279: sodium/potassium-transporting ATPase subunit beta-3-like [K01540]
atp1b3a (117423381): sodium/potassium-transporting ATPase subunit beta-3a [K01540]
117430887: protein ATP1B4-like [K01540]
117967917: LOW QUALITY PROTEIN: sodium/potassium-transporting ATPase subunit beta-2-like [K01540]
117404436: beta-enolase [K01689; EC 4.2.1.11]
117425202: gamma-enolase [K01689; EC 4.2.1.11]
117425701: alpha-enolase isoform X1 [K01689; EC 4.2.1.11]
117432244: alpha-enolase isoform X1 [K01689; EC 4.2.1.11]
117971641: beta-enolase [K01689; EC 4.2.1.11]
117403197: formin 2 [K02184]
fmn2b (117410712): formin 2 [K02184]
117402611: disheveled-associated activator of morphogenesis 2-like isoform X1 [K04512]
117411099: disheveled-associated activator of morphogenesis 2-like isoform X1 [K04512]
117421241: LOW QUALITY PROTEIN: disheveled-associated activator of morphogenesis 1-like [K04512]
daam1a (117422280): LOW QUALITY PROTEIN: disheveled-associated activator of morphogenesis 1 [K04512]
117395615: thrombospondin-3a isoform X1 [K04659]
117401522: thrombospondin-4-like [K04659]
117402241: thrombospondin-2-like isoform X1 [K04659]
117403561: thrombospondin-4-like isoform X1 [K04659]
117403891: thrombospondin-4 [K04659]
117410377: thrombospondin-2-like isoform X1 [K04659]
117962947: thrombospondin-4-like [K04659]
117970758: thrombospondin-3a-like isoform X1 [K04659]
dcn (117415452): decorin [K04660]
117420002: decorin-like [K04660]
117400698: laminin subunit alpha-1-like [K05637]
lama2 (117402862): laminin subunit alpha-2 isoform X1 [K05637]
117435510: LOW QUALITY PROTEIN: laminin subunit alpha-1-like [K05637]
117418240: actin, cytoplasmic 2 [K05692]
117423427: actin, cytoplasmic type 5 [K05692]
117424565: actin, cytoplasmic type 5 [K05692]
actb1 (117431529): actin, cytoplasmic 1 [K05692]
117415756: vinculin-like isoform X2 [K05700]
117418596: vinculin isoform X1 [K05700]
117409768: fibronectin-like isoform X1 [K05717]
117426324: fibronectin-like isoform X1 [K05717]
117394292: integrin beta-1-like [K05719]
117399965: integrin beta-1-like isoform X1 [K05719]
117413341: LOW QUALITY PROTEIN: protein diaphanous homolog 1-like [K05740]
117431668: protein diaphanous homolog 1-like [K05740]
117411924: diaphanous 2 [K05741]
diaph2 (117430578): diaphanous 2 [K05741]
117404355: LOW QUALITY PROTEIN: troponin C, slow skeletal and cardiac muscles [K05865]
117413908: troponin C, slow skeletal and cardiac muscles-like [K05865]
117396909: spectrin alpha chain, non-erythrocytic 1 isoform X2 [K06114]
117422341: spectrin alpha chain, non-erythrocytic 1 isoform X1 [K06114]
117415636: spectrin beta chain, non-erythrocytic 4-like isoform X1 [K06115]
117422559: spectrin beta chain, non-erythrocytic 5-like [K06115]
117435238: spectrin beta chain, non-erythrocytic 4-like [K06115]
col1a2 (117394450): collagen alpha-2(I) chain [K06236]
117400284: collagen alpha-2(I) chain-like [K06236]
117433526: collagen alpha-1(I) chain-like [K06236]
117434956: collagen alpha-1(I) chain-like isoform X1 [K06236]
117971168: collagen alpha-1(I) chain-like [K06236]
117405640: collagen alpha-2(IV) chain-like [K06237]
117405641: collagen alpha-1(IV) chain-like isoform X1 [K06237]
117406566: collagen alpha-2(IV) chain-like [K06237]
117406567: collagen alpha-1(IV) chain-like [K06237]
117412163: LOW QUALITY PROTEIN: collagen alpha-5(IV) chain-like [K06237]
117417044: collagen alpha-3(IV) chain-like [K06237]
col4a4 (117417432): collagen alpha-4(IV) chain isoform X1 [K06237]
117430504: LOW QUALITY PROTEIN: collagen alpha-6(IV) chain-like [K06237]
117400601: collagen alpha-2(VI) chain-like [K06238]
117400641: LOW QUALITY PROTEIN: collagen alpha-1(VI) chain-like [K06238]
117410099: collagen alpha-2(VI) chain-like [K06238]
117410999: collagen alpha-1(VI) chain-like [K06238]
117412744: collagen alpha-3(VI) chain-like isoform X1 [K06238]
117426794: collagen alpha-2(VI) chain-like [K06238]
117427122: collagen alpha-1(VI) chain-like [K06238]
col6a3 (117427179): LOW QUALITY PROTEIN: collagen alpha-3(VI) chain [K06238]
117973273: collagen alpha-3(VI) chain-like [K06238]
117425132: agrin [K06254]
agrn (117431977): agrin [K06254]
117432294: basement membrane-specific heparan sulfate proteoglycan core protein [K06255]
117402583: syndecan-1-like [K06257]
117410673: syndecan-1-like [K06257]
117413996: dystroglycan-like [K06265]
tln1 (117409328): talin-1 [K06271]
117428050: talin-2-like isoform X1 [K06271]
117429449: talin-2 isoform X1 [K06271]
zyx (117425185): zyxin [K06273]
itga2b (117433237): integrin alpha-IIb [K06476]
itga1 (117403712): integrin alpha-1-like [K06480]
117403936: integrin alpha-1-like [K06480]
117403518: integrin alpha-2-like [K06481]
117403811: integrin alpha-2-like [K06481]
itga3b (117433488): integrin alpha-3-like isoform X1 [K06482]
117435043: integrin alpha-3-like isoform X1 [K06482]
117971170: integrin alpha-3-like isoform X1 [K06482]
itga4 (117408830): integrin alpha-4 isoform X1 [K06483]
117426976: integrin alpha-4-like isoform X1 [K06483]
117401124: integrin alpha-5 isoform X1 [K06484]
117966984: integrin alpha-5-like isoform X1 [K06484]
117410272: integrin alpha-6-like isoform X1 [K06485]
117426148: integrin alpha-6-like isoform X1 [K06485]
117413994: integrin alpha-V-like [K06487]
117426837: integrin alpha-V-like [K06487]
117433491: integrin beta-3-like [K06493]
117434519: integrin beta-3-like [K06493]
117423549: LOW QUALITY PROTEIN: integrin beta-4-like [K06525]
117424698: integrin beta-4-like [K06525]
itga7 (117401129): integrin alpha-7 isoform X1 [K06583]
117972148: integrin alpha-7-like [K06583]
117400760: integrin alpha-8-like [K06584]
117435244: integrin alpha-8-like [K06584]
117394874: integrin alpha-9-like isoform X1 [K06585]
117400459: integrin alpha-9-like isoform X1 [K06585]
117395217: integrin alpha-10-like [K06586]
117428199: integrin alpha-11-like isoform X1 [K06587]
117429657: integrin alpha-11-like isoform X1 [K06587]
117411711: integrin beta-5-like [K06588]
117426884: integrin beta-5-like isoform X1 [K06588]
itgb6 (117401462): integrin beta-6 isoform X1 [K06589]
117426276: integrin beta-6-like isoform X1 [K06589]
117400915: integrin beta-7 [K06590]
117967097: integrin beta-7-like [K06590]
117394261: integrin beta-8-like isoform X1 [K06591]
117399441: integrin beta-8-like [K06591]
117428027: fibrillin-1-like [K06825]
fbn1 (117429415): fibrillin-1 [K06825]
117399720: desmoglein-2-like [K07597]
117400255: vimentin-like [K07606]
117408610: desmin-like [K07606]
117420485: desmin-like [K07606]
117435463: vimentin-like [K07606]
117401255: LOW QUALITY PROTEIN: lamin-B2 [K07611]
117408729: lamin-B1 [K07611]
117418280: lamin-B1-like isoform X1 [K07611]
117427827: lamin-L(III)-like isoform X1 [K07611]
117429913: lamin-L(III)-like isoform X1 [K07611]
117966187: LOW QUALITY PROTEIN: lamin-B2-like [K07611]
bgnb (117401685): biglycan [K08118]
117404191: biglycan [K08118]
117400622: collagen alpha-3(IX) chain-like [K08131]
117402753: collagen alpha-1(IX) chain-like [K08131]
col9a1b (117411272): collagen, type IX, alpha 1b [K08131]
117413477: collagen alpha-2(IX) chain-like [K08131]
117413651: collagen alpha-2(IX) chain-like [K08131]
117417103: collagen alpha-3(IX) chain-like [K08131]
117428480: collagen alpha-3(IX) chain-like [K08131]
117435728: collagen alpha-3(IX) chain-like [K08131]
capn3a (117422311): calpain-3 isoform X1 [K08573; EC 3.4.22.54]
117408919: ankyrin-2-like isoform X1 [K09255]
117962409: tropomyosin 3 [K09290]
117426294: myosin regulatory light chain 2, ventricular/cardiac muscle isoform isoform X1 [K10351]
117427756: myosin regulatory light chain 2, ventricular/cardiac muscle isoform isoform X1 [K10351]
117424190: LOW QUALITY PROTEIN: myosin-10-like [K10352]
117431002: myosin-9-like [K10352]
117969037: actin, alpha skeletal muscle [K10354]
117414634: F-actin-capping protein subunit alpha-2-like [K10364]
117414683: F-actin-capping protein subunit alpha-2-like [K10364]
117419718: F-actin-capping protein subunit alpha-2-like [K10364]
117419997: F-actin-capping protein subunit alpha-2 [K10364]
117426141: F-actin-capping protein subunit alpha-1 [K10364]
117965954: F-actin-capping protein subunit alpha-1 [K10364]
capzb (117411663): F-actin-capping protein subunit beta isoforms 1 and 2 isoform X1 [K10365]
117969663: F-actin-capping protein subunit beta [K10365]
117405667: dystrophin [K10366]
117970678: troponin T, slow skeletal muscle-like [K10372]
plecb (117400648): LOW QUALITY PROTEIN: plectin-like [K10388]
117435816: plectin-like isoform X1 [K10388]
117412633: E3 ubiquitin-protein ligase TRIM63-like [K10655; EC 2.3.2.27]
117413127: E3 ubiquitin-protein ligase TRIM63-like [K10655; EC 2.3.2.27]
117413843: E3 ubiquitin-protein ligase TRIM63-like [K10655; EC 2.3.2.27]
117427184: E3 ubiquitin-protein ligase TRIM63-like [K10655; EC 2.3.2.27]
117404085: troponin C, skeletal muscle-like [K12042]
117425678: troponin C, skeletal muscle isoform X1 [K12042]
117964416: troponin C, skeletal muscle-like [K12042]
117432429: troponin I, fast skeletal muscle-like [K12043]
117435189: troponin I, fast skeletal muscle-like [K12043]
117435190: troponin I, fast skeletal muscle-like [K12043]
117402814: actin, alpha skeletal muscle 2 [K12314]
117422419: actin, alpha cardiac muscle [K12314]
117415822: myosin-binding protein C, slow-type-like isoform X1 [K12557]
117413455: delta-sarcoglycan-like [K12563]
117431686: delta-sarcoglycan-like [K12563]
117406076: gamma-sarcoglycan-like [K12564]
117972793: gamma-sarcoglycan-like isoform X1 [K12564]
sgca (117433307): alpha-sarcoglycan [K12565]
sgcb (117409523): beta-sarcoglycan [K12566]
117406791: LOW QUALITY PROTEIN: titin-like [K12567; EC 2.7.11.1]
117404260: emerin [K12569]
117395483: lamin-A [K12641]
117965150: lamin-A-like [K12641]
117422148: myosin light chain 4-like [K12750]
117397746: myosin regulatory light chain 2, atrial isoform [K12754]
117966074: myosin regulatory light chain 2, atrial isoform-like [K12754]
117427144: LOW QUALITY PROTEIN: myosin regulatory light polypeptide 9 [K12755]
117431434: myosin regulatory light polypeptide 9 [K12755]
117398320: myosin regulatory light chain 2, skeletal muscle isoform [K12758]
117398970: myosin regulatory light chain 2, skeletal muscle isoform type 2-like [K12758]
117411421: myosin regulatory light chain 2, skeletal muscle isoform-like [K12758]
117430592: four and a half LIM domains protein 1-like isoform X1 [K14365]
117399351: syndecan-2-like [K16336]
117435373: syndecan-2-like [K16336]
117413921: syndecan 3 [K16337]
thbs1b (117421302): LOW QUALITY PROTEIN: thrombospondin-1 [K16857]
117401629: fibulin-2-like isoform X1 [K17307]
117394545: LOW QUALITY PROTEIN: obscurin-like [K17531; EC 2.7.11.1]
117400581: obscurin-like isoform X12 [K17531; EC 2.7.11.1]
117398325: myosin-7 [K17751]
117402844: nesprin-1-like [K19326]
syne1a (117410895): nesprin-1 isoform X1 [K19326]
117416750: nesprin-2-like [K19346]
117421918: nesprin-1 [K19346]
sun1 (117418172): SUN domain-containing protein 1 isoform X1 [K19347]
117431514: SUN domain-containing protein 1-like isoform X1 [K19347]
si:dkey-92f12.2 (117433097): SUN domain-containing protein 2 [K19347]
lbr (117411599): delta(14)-sterol reductase LBR [K19532; EC 1.3.1.70]
117417743: LOW QUALITY PROTEIN: LIM domain-binding protein 3-like [K19867]
117413513: myopalladin-like [K19875]
117431105: myotilin-like isoform X1 [K19875]
117395033: telethonin-like [K19879]
zmp:0000000930 (117400772): telethonin isoform X1 [K19879]
tcap (117434813): telethonin [K19879]
117970941: telethonin-like [K19879]
117398534: alpha-actinin-2-like [K21073]
117411413: alpha-actinin-2 isoform X1 [K21073]
117418841: alpha-actinin-2-like [K21073]
117415175: ankyrin repeat domain-containing protein 1-like [K21433]
ankrd1a (117417680): ankyrin repeat domain-containing protein 1 [K21433]
117415761: ankyrin repeat domain-containing protein 2 [K21434]
117417685: ankyrin repeat domain-containing protein 2-like [K21434]
117422936: nesprin-3-like [K21761]
117962271: nesprin-3-like isoform X1 [K21761]
117419732: sarcospan isoform X1 [K22194]
117401413: fibrillin-2-like [K23342]
117409181: fibrillin-2 [K23342]
117400244: beta-1-syntrophin-like [K24064]
117407590: myosin heavy chain, fast skeletal muscle-like [K24220]
117407591: myosin heavy chain, fast skeletal muscle [K24220]
117407656: myosin heavy chain, fast skeletal muscle-like [K24220]
nrap (117418168): nebulin-related-anchoring protein [K24421]
117394740: M-protein, striated muscle-like isoform X1 [K24495]
117400281: myomesin-1-like isoform X1 [K24495]
117394752: LIM zinc-binding domain-containing Nebulette isoform X1 [K25865]
117399912: dystrobrevin alpha-like isoform X1 [K26998]
sgce (117394177): epsilon-sarcoglycan [K27061]
zgc:172076 (117410540): creatine kinase M-type [K27382; EC 2.7.3.2]
117416112: creatine kinase M-type [K27382; EC 2.7.3.2]
117415233: filamin-C-like isoform X1 [K27393]
